Organism: Corallococcus terminator. Proteins placed by automatic annotation (unreviewed entries).

Member: N-acetylmuramic acid 6-phosphate etherase (EC 4.2.1.126). Genes: murQ (D7V88_09895, A0A3A8JFY3)
  N-acetyl-D-muramate 6-phosphate + H2O = N-acetyl-D-glucosamine 6-phosphate + (R)-lactate [RHEA:26410]

Pathway: N-acetylmuramate degradation (amino-sugar metabolism) in Corallococcus terminator.
